Cell Envelope Biosynthesis in Capnocytophaga gingivalis ATCC 33624
Subsystem of EMBL GEMs Capnocytophaga gingivalis ATCC 33624, a genome-scale metabolic model of Capnocytophaga gingivalis ATCC 33624. It holds 124 reactions and 34 genes.
The model file names no subsystems; reactions are grouped by the subsystem or pathway that their identifiers have in BiGG, VMH, KEGG or MetaCyc, so a group may be only a fragment of its pathway.

1. 3-oxoacyl-[acyl-carrier-protein] reductase (n-C4:0) (3OAR40), EC 1.1.1.100
   Acetoacetyl-ACP + H+ + NADPH <-> (3R)-3-Hydroxyacyl-[acyl-carrier protein] + NADP+  (cytosol)
   Genes: WP_002667841.1 or WP_002668828.1 or WP_002670126.1 or WP_002670376.1

2. 3-hydroxyacyl-[acyl-carrier-protein] dehydratase (n-C4:0) (3HAD40), EC 4.2.1.58
   (3R)-3-Hydroxyacyl-[acyl-carrier protein] -> But-2-enoyl-[acyl-carrier protein] + H2O  (cytosol)

3. Enoyl-[acyl-carrier-protein] reductase (NADH) (n-C4:0) (EAR40x), EC 2.3.1.-
   But-2-enoyl-[acyl-carrier protein] + H+ + NADH -> Butyryl-ACP (n-C4:0ACP) + NAD+  (cytosol)
   Genes: WP_002665452.1 or CGC50_RS12120

4. 3-oxoacyl-[acyl-carrier-protein] synthase (n-C6:0) (3OAS60), EC 2.3.1.86
   Butyryl-ACP (n-C4:0ACP) + H+ + Malonyl-[acyl-carrier protein] -> 3-Oxohexanoyl-[acyl-carrier protein] + Acyl carrier protein + CO2  (cytosol)
   Genes: WP_002665804.1 or WP_002666475.1 or WP_002666751.1 or WP_002667638.1 or WP_002669693.1

5. 3-oxoacyl-[acyl-carrier-protein] reductase (n-C6:0) (3OAR60), EC 2.3.1.86
   3-Oxohexanoyl-[acyl-carrier protein] + H+ + NADPH <-> (R)-3-Hydroxyhexanoyl-[acyl-carrier protein] + NADP+  (cytosol)
   Genes: WP_002667841.1 or WP_002668828.1 or WP_002670126.1 or WP_002670376.1

6. 3-hydroxyacyl-[acyl-carrier-protein] dehydratase (n-C6:0) (3HAD60), EC 4.2.1.59
   (R)-3-Hydroxyhexanoyl-[acyl-carrier protein] -> H2O + Trans-Hex-2-enoyl-[acyl-carrier protein]  (cytosol)

7. Enoyl-[acyl-carrier-protein] reductase (NADH) (n-C6:0) (EAR60x), EC 2.3.1.-
   H+ + NADH + Trans-Hex-2-enoyl-[acyl-carrier protein] -> Hexanoyl-ACP (n-C6:0ACP) + NAD+  (cytosol)
   Genes: WP_002665452.1 or CGC50_RS12120

8. 3-oxoacyl-[acyl-carrier-protein] synthase (n-C8:0) (3OAS80), EC 2.3.1.86
   H+ + Hexanoyl-ACP (n-C6:0ACP) + Malonyl-[acyl-carrier protein] -> 3-Oxooctanoyl-[acyl-carrier protein] + Acyl carrier protein + CO2  (cytosol)
   Genes: WP_002665804.1 or WP_002666475.1 or WP_002666751.1 or WP_002667638.1 or WP_002669693.1

9. 3-oxoacyl-[acyl-carrier-protein] reductase (n-C8:0) (3OAR80), EC 2.3.1.86
   3-Oxooctanoyl-[acyl-carrier protein] + H+ + NADPH <-> (R)-3-Hydroxyoctanoyl-[acyl-carrier protein] + NADP+  (cytosol)
   Genes: WP_002667841.1 or WP_002668828.1 or WP_002670126.1 or WP_002670376.1

10. 3-hydroxyacyl-[acyl-carrier-protein] dehydratase (n-C8:0) (3HAD80), EC 4.2.1.59
   (R)-3-Hydroxyoctanoyl-[acyl-carrier protein] -> H2O + Trans-Oct-2-enoyl-[acyl-carrier protein]  (cytosol)

11. Enoyl-[acyl-carrier-protein] reductase (NADH) (n-C8:0) (EAR80x), EC 2.3.1.-
   H+ + NADH + Trans-Oct-2-enoyl-[acyl-carrier protein] -> NAD+ + Octanoyl-ACP (n-C8:0ACP)  (cytosol)
   Genes: WP_002665452.1 or CGC50_RS12120

12. 3-oxoacyl-[acyl-carrier-protein] synthase (n-C10:0) (3OAS100), EC 2.3.1.86
   H+ + Malonyl-[acyl-carrier protein] + Octanoyl-ACP (n-C8:0ACP) -> 3-Oxodecanoyl-[acyl-carrier protein] + Acyl carrier protein + CO2  (cytosol)
   Genes: WP_002665804.1 or WP_002666475.1 or WP_002666751.1 or WP_002667638.1 or WP_002669693.1

13. 3-oxoacyl-[acyl-carrier-protein] reductase (n-C10:0) (3OAR100), EC 2.3.1.86
   3-Oxodecanoyl-[acyl-carrier protein] + H+ + NADPH <-> (R)-3-Hydroxydecanoyl-[acyl-carrier protein] + NADP+  (cytosol)
   Genes: WP_002667841.1 or WP_002668828.1 or WP_002670126.1 or WP_002670376.1

14. 3-hydroxyacyl-[acyl-carrier-protein] dehydratase (n-C10:0) (3HAD100), EC 4.2.1.59
   (R)-3-Hydroxydecanoyl-[acyl-carrier protein] -> H2O + Trans-Dec-2-enoyl-[acyl-carrier protein]  (cytosol)

15. Enoyl-[acyl-carrier-protein] reductase (NADH) (n-C10:0) (EAR100x), EC 2.3.1.-
   H+ + NADH + Trans-Dec-2-enoyl-[acyl-carrier protein] -> Decanoyl-ACP (n-C10:0ACP) + NAD+  (cytosol)
   Genes: WP_002665452.1 or CGC50_RS12120

16. 3-oxoacyl-[acyl-carrier-protein] synthase (n-C12:0) (3OAS120), EC 2.3.1.86
   Decanoyl-ACP (n-C10:0ACP) + H+ + Malonyl-[acyl-carrier protein] -> 3-Oxododecanoyl-[acyl-carrier protein] + Acyl carrier protein + CO2  (cytosol)
   Genes: WP_002665804.1 or WP_002666475.1 or WP_002666751.1 or WP_002667638.1 or WP_002669693.1

17. 3-oxoacyl-[acyl-carrier-protein] reductase (n-C12:0) (3OAR120), EC 2.3.1.86
   3-Oxododecanoyl-[acyl-carrier protein] + H+ + NADPH <-> (R)-3-Hydroxydodecanoyl-[acyl-carrier protein] + NADP+  (cytosol)
   Genes: WP_002667841.1 or WP_002668828.1 or WP_002670126.1 or WP_002670376.1

18. 3-hydroxyacyl-[acyl-carrier-protein] dehydratase (n-C12:0) (3HAD120), EC 4.2.1.59
   (R)-3-Hydroxydodecanoyl-[acyl-carrier protein] -> H2O + Trans-Dodec-2-enoyl-[acyl-carrier protein]  (cytosol)

19. Enoyl-[acyl-carrier-protein] reductase (NADH) (n-C12:0) (EAR120x), EC 2.3.1.-
   H+ + NADH + Trans-Dodec-2-enoyl-[acyl-carrier protein] -> Dodecanoyl-ACP (n-C12:0ACP) + NAD+  (cytosol)
   Genes: WP_002665452.1 or CGC50_RS12120

20. 3-oxoacyl-[acyl-carrier-protein] synthase (n-C14:0) (3OAS140), EC 2.3.1.86
   Dodecanoyl-ACP (n-C12:0ACP) + H+ + Malonyl-[acyl-carrier protein] -> 3-Oxotetradecanoyl-[acyl-carrier protein] + Acyl carrier protein + CO2  (cytosol)
   Genes: WP_002665804.1 or WP_002666475.1 or WP_002666751.1 or WP_002667638.1 or WP_002669693.1

21. 3-oxoacyl-[acyl-carrier-protein] reductase (n-C14:0) (3OAR140), EC 2.3.1.86
   3-Oxotetradecanoyl-[acyl-carrier protein] + H+ + NADPH <-> (R)-3-Hydroxytetradecanoyl-[acyl-carrier protein] + NADP+  (cytosol)
   Genes: WP_002667841.1 or WP_002668828.1 or WP_002670126.1 or WP_002670376.1

22. 3-hydroxyacyl-[acyl-carrier-protein] dehydratase (n-C14:0) (3HAD140), EC 4.2.1.59
   (R)-3-Hydroxytetradecanoyl-[acyl-carrier protein] -> H2O + Trans-Tetradec-2-enoyl-[acyl-carrier protein]  (cytosol)

23. Enoyl-[acyl-carrier-protein] reductase (NADH) (n-C14:0) (EAR140x), EC 2.3.1.-
   H+ + NADH + Trans-Tetradec-2-enoyl-[acyl-carrier protein] -> Myristoyl-ACP (n-C14:0ACP) + NAD+  (cytosol)
   Genes: WP_002665452.1 or CGC50_RS12120

24. 3-oxoacyl-[acyl-carrier-protein] synthase (n-C16:0) (3OAS160), EC 2.3.1.86
   H+ + Malonyl-[acyl-carrier protein] + Myristoyl-ACP (n-C14:0ACP) -> 3-Oxohexadecanoyl-[acyl-carrier protein] + Acyl carrier protein + CO2  (cytosol)
   Genes: WP_002665804.1 or WP_002666475.1 or WP_002666751.1 or WP_002667638.1 or WP_002669693.1

25. 3-oxoacyl-[acyl-carrier-protein] reductase (n-C16:0) (3OAR160), EC 2.3.1.86
   3-Oxohexadecanoyl-[acyl-carrier protein] + H+ + NADPH <-> R-3-hydroxypalmitoyl-[acyl-carrier protein] + NADP+  (cytosol)
   Genes: WP_002667841.1 or WP_002668828.1 or WP_002670126.1 or WP_002670376.1

26. 3-hydroxyacyl-[acyl-carrier-protein] dehydratase (n-C16:0) (3HAD160), EC 4.2.1.59
   R-3-hydroxypalmitoyl-[acyl-carrier protein] -> H2O + Trans-Hexadec-2-enoyl-[acyl-carrier protein]  (cytosol)

27. Enoyl-[acyl-carrier-protein] reductase (NADH) (n-C16:0) (EAR160x), EC 1.3.1.9
   H+ + NADH + Trans-Hexadec-2-enoyl-[acyl-carrier protein] -> NAD+ + Palmitoyl-ACP (n-C16:0ACP)  (cytosol)
   Genes: WP_002665452.1 or CGC50_RS12120

28. 3-oxoacyl-[acyl-carrier-protein] synthase (n-C18:0) (3OAS180), EC 2.3.1.41
   H+ + Malonyl-[acyl-carrier protein] + Palmitoyl-ACP (n-C16:0ACP) -> 3-Oxooctadecanoyl-[acyl-carrier protein] + Acyl carrier protein + CO2  (cytosol)
   Genes: WP_002665804.1 or WP_002666475.1 or WP_002666751.1 or WP_002667638.1 or WP_002669693.1

29. 3-oxoacyl-[acyl-carrier-protein] reductase (n-C18:0) (3OAR180), EC 1.1.1.100
   3-Oxooctadecanoyl-[acyl-carrier protein] + H+ + NADPH <-> (R)-3-Hydroxyoctadecanoyl-[acyl-carrier protein] + NADP+  (cytosol)
   Genes: WP_002667841.1 or WP_002668828.1 or WP_002670126.1 or WP_002670376.1

30. 3-hydroxyacyl-[acyl-carrier-protein] dehydratase (n-C18:0) (3HAD180), EC 4.2.1.61
   (R)-3-Hydroxyoctadecanoyl-[acyl-carrier protein] -> H2O + Trans-octadec-2-enoyl-[acyl-carrier protein]  (cytosol)

31. Enoyl-[acyl-carrier-protein] reductase (NADH) (n-C18:0) (EAR180x), EC 1.3.1.9
   H+ + NADH + Trans-octadec-2-enoyl-[acyl-carrier protein] -> NAD+ + Octadecanoyl-ACP (n-C18:0ACP)  (cytosol)
   Genes: WP_002665452.1 or CGC50_RS12120

32. Enoyl-[acyl-carrier-protein] reductase (NADPH) (n-C18:0) (EAR180y), EC 1.3.1.10
   H+ + NADPH + Trans-octadec-2-enoyl-[acyl-carrier protein] -> NADP+ + Octadecanoyl-ACP (n-C18:0ACP)  (cytosol)
   Genes: CGC50_RS12120

33. Acyl-[acyl-carrier-protein] synthetase (n-C14:0) (AACPS1), EC 6.2.1.20
   Acyl carrier protein + ATP + Tetradecanoate (n-C14:0) -> AMP + Myristoyl-ACP (n-C14:0ACP) + Diphosphate  (cytosol)

34. Fatty-acyl-ACP hydrolase (FA140ACPHi), EC 3.1.2.14
   H2O + Myristoyl-ACP (n-C14:0ACP) -> Acyl carrier protein + H+ + Tetradecanoate (n-C14:0)  (cytosol)
   Genes: WP_002670745.1

35. Acyl-[acyl-carrier-protein] synthetase  (n-C14:1) (AACPS2), EC 6.2.1.20
   Acyl carrier protein + ATP + Tetradecenoate (n-C14:1) -> AMP + Diphosphate + Cis-tetradec-7-enoyl-[acyl-carrier protein] (n-C14:1)  (cytosol)

36. 3-oxoacyl-[acyl-carrier-protein] synthase (n-C16:1) (3OAS161), EC 2.3.1.41
   H+ + Malonyl-[acyl-carrier protein] + Cis-tetradec-7-enoyl-[acyl-carrier protein] (n-C14:1) -> 3-oxo-cis-palm-9-eoyl-[acyl-carrier protein] + Acyl carrier protein + CO2  (cytosol)
   Genes: WP_002665804.1 or WP_002666475.1 or WP_002666751.1 or WP_002667638.1 or WP_002669693.1

37. 3-oxoacyl-[acyl-carrier-protein] reductase (n-C16:1) (3OAR161), EC 1.1.1.100
   3-oxo-cis-palm-9-eoyl-[acyl-carrier protein] + H+ + NADPH -> (R)-3-hydroxy-cis-palm-9-eoyl-[acyl-carrier protein] + NADP+  (cytosol)
   Genes: WP_002667841.1 or WP_002668828.1 or WP_002670126.1 or WP_002670376.1

38. 3-hydroxyacyl-[acyl-carrier-protein] dehydratase (n-C16:1) (3HAD161), EC 4.2.1.61
   (R)-3-hydroxy-cis-palm-9-eoyl-[acyl-carrier protein] -> H2O + Trans-3-cis-9-palmitoleoyl-[acyl-carrier protein]  (cytosol)

39. Enoyl-[acyl-carrier-protein] reductase (NADH) (n-C16:1) (EAR161x), EC 1.3.1.9
   H+ + NADH + Trans-3-cis-9-palmitoleoyl-[acyl-carrier protein] -> Cis-hexadec-9-enoyl-[acyl-carrier protein] (n-C16:1) + NAD+  (cytosol)
   Genes: WP_002665452.1 or CGC50_RS12120

40. 3-oxoacyl-[acyl-carrier-protein] synthase (n-C18:1) (3OAS181), EC 2.3.1.179
   H+ + Cis-hexadec-9-enoyl-[acyl-carrier protein] (n-C16:1) + Malonyl-[acyl-carrier protein] -> 3-oxo-cis-vacc-11-enoyl-[acyl-carrier protein] + Acyl carrier protein + CO2  (cytosol)
   Genes: WP_002665804.1 or WP_002666475.1 or WP_002666751.1 or WP_002667638.1 or WP_002669693.1

41. 3-oxoacyl-[acyl-carrier-protein] reductase (n-C18:1) (3OAR181), EC 1.1.1.100
   3-oxo-cis-vacc-11-enoyl-[acyl-carrier protein] + H+ + NADPH -> (R)-3-hydroxy-cis-vacc-11-enoyl-[acyl-carrier protein] + NADP+  (cytosol)
   Genes: WP_002667841.1 or WP_002668828.1 or WP_002670126.1 or WP_002670376.1

42. 3-hydroxyacyl-[acyl-carrier-protein] dehydratase (n-C18:1) (3HAD181), EC 4.2.1.61
   (R)-3-hydroxy-cis-vacc-11-enoyl-[acyl-carrier protein] -> H2O + Trans-3-cis-11-vacceoyl-[acyl-carrier protein]  (cytosol)

43. Enoyl-[acyl-carrier-protein] reductase (NADH) (n-C18:1) (EAR181x), EC 1.3.1.9
   H+ + NADH + Trans-3-cis-11-vacceoyl-[acyl-carrier protein] -> NAD+ + Cis-octadec-11-enoyl-[acyl-carrier protein] (n-C18:1)  (cytosol)
   Genes: WP_002665452.1 or CGC50_RS12120

44. Enoyl-[acyl-carrier-protein] reductase (NADPH) (n-C18:1) (EAR181y), EC 1.3.1.10
   H+ + NADPH + Trans-3-cis-11-vacceoyl-[acyl-carrier protein] -> NADP+ + Cis-octadec-11-enoyl-[acyl-carrier protein] (n-C18:1)  (cytosol)
   Genes: CGC50_RS12120

45. Acyl-[acyl-carrier-protein] synthetase  (n-C16:1) (AACPS4)
   Acyl carrier protein + ATP + Hexadecenoate (n-C16:1) -> AMP + Cis-hexadec-9-enoyl-[acyl-carrier protein] (n-C16:1) + Diphosphate  (cytosol)

46. Fatty-acyl-ACP hydrolase (FA161ACPHi), EC 3.1.2.14
   H2O + Cis-hexadec-9-enoyl-[acyl-carrier protein] (n-C16:1) -> Acyl carrier protein + H+ + Hexadecenoate (n-C16:1)  (cytosol)
   Genes: WP_002670745.1

47. Acyl-[acyl-carrier-protein] synthetase  (n-C18:0) (AACPS6), EC 6.2.1.20
   Acyl carrier protein + ATP + Octadecanoate (n-C18:0) -> AMP + Octadecanoyl-ACP (n-C18:0ACP) + Diphosphate  (cytosol)

48. Acyl-[acyl-carrier-protein] synthetase  (n-C12:0) (AACPS7), EC 6.2.1.
   Acyl carrier protein + ATP + Dodecanoate (n-C12:0) -> AMP + Dodecanoyl-ACP (n-C12:0ACP) + Diphosphate  (cytosol)

49. Fatty-acyl-ACP hydrolase (FA120ACPHi), EC 3.1.2.21
   Dodecanoyl-ACP (n-C12:0ACP) + H2O -> Acyl carrier protein + Dodecanoate (n-C12:0) + H+  (cytosol)
   Genes: WP_002670745.1

50. Acyl-[acyl-carrier-protein] synthetase  (n-C10:0) (AACPS8), EC 6.2.1.20
   Acyl carrier protein + ATP + Decanoate (n-C10:0) -> AMP + Decanoyl-ACP (n-C10:0ACP) + Diphosphate  (cytosol)

51. Acyl-[acyl-carrier-protein] synthetase  (n-C8:0) (AACPS9), EC 6.2.1.
   Acyl carrier protein + ATP + Octanoate (n-C8:0) -> AMP + Octanoyl-ACP (n-C8:0ACP) + Diphosphate  (cytosol)

52. Fatty-acyl-ACP hydrolase (FA80ACPHi), EC 3.1.2.21
   H2O + Octanoyl-ACP (n-C8:0ACP) -> Acyl carrier protein + H+ + Octanoate (n-C8:0)  (cytosol)
   Genes: WP_002670745.1

53. Enoyl-[acyl-carrier-protein] reductase (NADPH) (n-C16:1) (EAR161y), EC 1.3.1.10
   H+ + NADPH + Trans-3-cis-9-palmitoleoyl-[acyl-carrier protein] -> Cis-hexadec-9-enoyl-[acyl-carrier protein] (n-C16:1) + NADP+  (cytosol)
   Genes: CGC50_RS12120

54. Fatty-acyl-ACP hydrolase (FA141ACPHi), EC 3.1.2.14
   H2O + Cis-tetradec-7-enoyl-[acyl-carrier protein] (n-C14:1) -> Acyl carrier protein + H+ + Tetradecenoate (n-C14:1)  (cytosol)
   Genes: WP_002670745.1

55. Fatty-acyl-ACP hydrolase (FA160ACPHi), EC 3.1.2.14
   H2O + Palmitoyl-ACP (n-C16:0ACP) -> Acyl carrier protein + H+ + Hexadecanoate (n-C16:0)  (cytosol)
   Genes: WP_002670745.1

56. Enoyl-[acyl-carrier-protein] reductase (NADPH) (n-C16:0) (EAR160y), EC 1.3.1.10
   H+ + NADPH + Trans-Hexadec-2-enoyl-[acyl-carrier protein] -> NADP+ + Palmitoyl-ACP (n-C16:0ACP)  (cytosol)
   Genes: CGC50_RS12120

57. Enoyl-[acyl-carrier-protein] reductase (NADPH) (n-C14:0) (EAR140y), EC 2.3.1.86
   H+ + NADPH + Trans-Tetradec-2-enoyl-[acyl-carrier protein] -> Myristoyl-ACP (n-C14:0ACP) + NADP+  (cytosol)
   Genes: CGC50_RS12120

58. Enoyl-[acyl-carrier-protein] reductase (NADPH) (n-C12:0) (EAR120y), EC 2.3.1.86
   H+ + NADPH + Trans-Dodec-2-enoyl-[acyl-carrier protein] -> Dodecanoyl-ACP (n-C12:0ACP) + NADP+  (cytosol)
   Genes: CGC50_RS12120

59. Enoyl-[acyl-carrier-protein] reductase (NADPH) (n-C10:0) (EAR100y), EC 2.3.1.86
   H+ + NADPH + Trans-Dec-2-enoyl-[acyl-carrier protein] -> Decanoyl-ACP (n-C10:0ACP) + NADP+  (cytosol)
   Genes: CGC50_RS12120

60. Trans-2-decenoyl-ACP isomerase (T2DECAI)
   Trans-Dec-2-enoyl-[acyl-carrier protein] <-> Cis-dec-3-enoyl-[acyl-carrier protein] (n-C10:1)  (cytosol)

61. 3-oxoacyl-[acyl-carrier-protein] synthase (n-C12:1) (3OAS121), EC 2.3.1.41
   Cis-dec-3-enoyl-[acyl-carrier protein] (n-C10:1) + H+ + Malonyl-[acyl-carrier protein] -> 3-oxo-cis-dodec-5-enoyl-[acyl-carrier protein] + Acyl carrier protein + CO2  (cytosol)
   Genes: WP_002665804.1 or WP_002666475.1 or WP_002666751.1 or WP_002667638.1 or WP_002669693.1

62. 3-oxoacyl-[acyl-carrier-protein] reductase (n-C12:1) (3OAR121), EC 1.1.1.100
   3-oxo-cis-dodec-5-enoyl-[acyl-carrier protein] + H+ + NADPH -> (R)-3-hydroxy-cis-dodec-5-enoyl-[acyl-carrier protein] + NADP+  (cytosol)
   Genes: WP_002667841.1 or WP_002668828.1 or WP_002670126.1 or WP_002670376.1

63. 3-hydroxyacyl-[acyl-carrier-protein] dehydratase (n-C12:1) (3HAD121), EC 4.2.1.61
   (R)-3-hydroxy-cis-dodec-5-enoyl-[acyl-carrier protein] -> H2O + Trans-3-cis-5-dodecenoyl-[acyl-carrier protein]  (cytosol)

64. Enoyl-[acyl-carrier-protein] reductase (NADH) (n-C12:1) (EAR121x), EC 1.3.1.9
   H+ + NADH + Trans-3-cis-5-dodecenoyl-[acyl-carrier protein] -> Cis-dodec-5-enoyl-[acyl-carrier protein] (n-C12:1) + NAD+  (cytosol)
   Genes: WP_002665452.1 or CGC50_RS12120

65. 3-oxoacyl-[acyl-carrier-protein] synthase (n-C14:1) (3OAS141), EC 2.3.1.41
   Cis-dodec-5-enoyl-[acyl-carrier protein] (n-C12:1) + H+ + Malonyl-[acyl-carrier protein] -> 3-oxo-cis-myristol-7-eoyl-[acyl-carrier protein] + Acyl carrier protein + CO2  (cytosol)
   Genes: WP_002665804.1 or WP_002666475.1 or WP_002666751.1 or WP_002667638.1 or WP_002669693.1

66. 3-oxoacyl-[acyl-carrier-protein] reductase (n-C14:1) (3OAR141), EC 1.1.1.100
   3-oxo-cis-myristol-7-eoyl-[acyl-carrier protein] + H+ + NADPH -> (R)-3-hydroxy-cis-myristol-7-eoyl-[acyl-carrier protein] + NADP+  (cytosol)
   Genes: WP_002667841.1 or WP_002668828.1 or WP_002670126.1 or WP_002670376.1

67. 3-hydroxyacyl-[acyl-carrier-protein] dehydratase (n-C14:1) (3HAD141), EC 4.2.1.61
   (R)-3-hydroxy-cis-myristol-7-eoyl-[acyl-carrier protein] -> H2O + Trans-3-cis-7-myristoleoyl-[acyl-carrier protein]  (cytosol)

68. Enoyl-[acyl-carrier-protein] reductase (NADH) (n-C14:1) (EAR141x), EC 1.3.1.9
   H+ + NADH + Trans-3-cis-7-myristoleoyl-[acyl-carrier protein] -> NAD+ + Cis-tetradec-7-enoyl-[acyl-carrier protein] (n-C14:1)  (cytosol)
   Genes: WP_002665452.1 or CGC50_RS12120

69. Enoyl-[acyl-carrier-protein] reductase (NADPH) (n-C14:1) (EAR141y), EC 1.3.1.10
   H+ + NADPH + Trans-3-cis-7-myristoleoyl-[acyl-carrier protein] -> NADP+ + Cis-tetradec-7-enoyl-[acyl-carrier protein] (n-C14:1)  (cytosol)
   Genes: CGC50_RS12120

70. Enoyl-[acyl-carrier-protein] reductase (NADPH) (n-C12:1) (EAR121y), EC 1.3.1.10
   H+ + NADPH + Trans-3-cis-5-dodecenoyl-[acyl-carrier protein] -> Cis-dodec-5-enoyl-[acyl-carrier protein] (n-C12:1) + NADP+  (cytosol)
   Genes: CGC50_RS12120

71. Enoyl-[acyl-carrier-protein] reductase (NADPH) (n-C8:0) (EAR80y), EC 2.3.1.86
   H+ + NADPH + Trans-Oct-2-enoyl-[acyl-carrier protein] -> NADP+ + Octanoyl-ACP (n-C8:0ACP)  (cytosol)
   Genes: CGC50_RS12120

72. Enoyl-[acyl-carrier-protein] reductase (NADPH) (n-C6:0) (EAR60y), EC 2.3.1.86
   H+ + NADPH + Trans-Hex-2-enoyl-[acyl-carrier protein] -> Hexanoyl-ACP (n-C6:0ACP) + NADP+  (cytosol)
   Genes: CGC50_RS12120

73. Enoyl-[acyl-carrier-protein] reductase (NADPH) (n-C4:0) (EAR40y), EC 2.3.1.86
   But-2-enoyl-[acyl-carrier protein] + H+ + NADPH -> Butyryl-ACP (n-C4:0ACP) + NADP+  (cytosol)
   Genes: CGC50_RS12120

74. D-alanine-D-alanine ligase (reversible) (ALAALAr), EC 6.3.2.4
   2 D-Alanine + ATP <-> ADP + D-Alanyl-D-alanine + H+ + Phosphate  (cytosol)
   Genes: WP_002666504.1

75. UDP-N-acetylmuramoyl-L-alanyl-D-glutamyl-meso-2,6-diaminopimeloyl-D-alanyl-D-alanine synthetase (UGMDDS), EC 6.3.2.10
   D-Alanyl-D-alanine + ATP + UDP-N-acetylmuramoyl-L-alanyl-D-gamma-glutamyl-meso-2,6-diaminopimelate -> ADP + H+ + Phosphate + UDP-N-acetylmuramoyl-L-alanyl-D-glutamyl-meso-2,6-diaminopimeloyl-D-alanyl-D-alanine  (cytosol)
   Genes: WP_040359711.1

76. Phospho-N-acetylmuramoyl-pentapeptide-transferase (meso-2,6-diaminopimelate) (PAPPT3), EC 2.7.8.13
   Undecaprenyl phosphate + UDP-N-acetylmuramoyl-L-alanyl-D-glutamyl-meso-2,6-diaminopimeloyl-D-alanyl-D-alanine -> Undecaprenyl-diphospho-N-acetylmuramoyl-L-alanyl-D-glutamyl-meso-2,6-diaminopimeloyl-D-alanyl-D-alanine + UMP  (cytosol)
   Genes: WP_002667283.1

77. UDP-N-acetylglucosamine-N-acetylmuramyl-(pentapeptide)pyrophosphoryl-undecaprenol N-acetylglucosamine transferase (UAGPT3), EC 2.4.1.227
   UDP-N-acetyl-D-glucosamine + Undecaprenyl-diphospho-N-acetylmuramoyl-L-alanyl-D-glutamyl-meso-2,6-diaminopimeloyl-D-alanyl-D-alanine -> H+ + Undecaprenyl-diphospho-N-acetylmuramoyl-(N-acetylglucosamine)-L-ala-D-glu-meso-2,6-diaminopimeloyl-D-ala-D-ala + UDP  (cytosol)
   Genes: WP_002667512.1

78. Fatty-acid-CoA ligase (decanoate transport via vectoral Co-A coupling) (FACOAL100t2pp)
   ATP [cytosol] + CoA [cytosol] + Decanoate (n-C10:0) [periplasm] + H+ [periplasm] -> AMP [cytosol] + Decanoyl-CoA (n-C10:0CoA) [cytosol] + H+ [cytosol] + Diphosphate [cytosol]
   Genes: WP_002670154.1

79. Fatty-acid-CoA thioesterase (decanoate) (FACOAE100), EC 3.1.2.2
   Decanoyl-CoA (n-C10:0CoA) + H2O -> CoA + Decanoate (n-C10:0) + H+  (cytosol)

80. Fatty-acid-CoA ligase (dodecanoate transport via vectoral Co-A coupling) (FACOAL120t2pp)
   ATP [cytosol] + CoA [cytosol] + Dodecanoate (n-C12:0) [periplasm] + H+ [periplasm] -> AMP [cytosol] + Dodecanoyl-CoA (n-C12:0CoA) [cytosol] + H+ [cytosol] + Diphosphate [cytosol]
   Genes: WP_002670154.1

81. Fatty-acid-CoA thioesterase (dodecanoate) (FACOAE120), EC 3.1.2.2
   Dodecanoyl-CoA (n-C12:0CoA) + H2O -> CoA + Dodecanoate (n-C12:0) + H+  (cytosol)

82. Fatty-acid-CoA ligase (tetradecanoate transport via vectoral Co-A coupling) (FACOAL140t2pp)
   ATP [cytosol] + CoA [cytosol] + H+ [periplasm] + Tetradecanoate (n-C14:0) [periplasm] -> AMP [cytosol] + H+ [cytosol] + Diphosphate [cytosol] + Tetradecanoyl-CoA (n-C14:0CoA) [cytosol]
   Genes: WP_002670154.1

83. Fatty-acid-CoA thioesterase (tetradecanoate) (FACOAE140), EC 3.1.2.2
   H2O + Tetradecanoyl-CoA (n-C14:0CoA) -> CoA + H+ + Tetradecanoate (n-C14:0)  (cytosol)

84. Fatty-acid-CoA ligase (tetradecenoate transport via vectoral Co-A coupling) (FACOAL141t2pp)
   ATP [cytosol] + CoA [cytosol] + H+ [periplasm] + Tetradecenoate (n-C14:1) [periplasm] -> AMP [cytosol] + H+ [cytosol] + Diphosphate [cytosol] + Tetradecenoyl-CoA (n-C14:1CoA) [cytosol]
   Genes: WP_002670154.1

85. Fatty-acid-CoA thioesterase (tetradecenoate) (FACOAE141)
   H2O + Tetradecenoyl-CoA (n-C14:1CoA) -> CoA + H+ + Tetradecenoate (n-C14:1)  (cytosol)

86. Fatty-acid-CoA ligase (hexadecanoate transport via vectoral Co-A coupling) (FACOAL160t2pp)
   ATP [cytosol] + CoA [cytosol] + H+ [periplasm] + Hexadecanoate (n-C16:0) [periplasm] -> AMP [cytosol] + H+ [cytosol] + Palmitoyl-CoA (n-C16:0CoA) [cytosol] + Diphosphate [cytosol]
   Genes: WP_002670154.1

87. Fatty-acid-CoA ligase (hexadecenoate transport via vectoral Co-A coupling) (FACOAL161t2pp)
   ATP [cytosol] + CoA [cytosol] + H+ [periplasm] + Hexadecenoate (n-C16:1) [periplasm] -> AMP [cytosol] + H+ [cytosol] + Hexadecenoyl-CoA (n-C16:1CoA) [cytosol] + Diphosphate [cytosol]
   Genes: WP_002670154.1

88. Fatty-acid-CoA thioesterase (hexadecenoate) (FACOAE161)
   H2O + Hexadecenoyl-CoA (n-C16:1CoA) -> CoA + H+ + Hexadecenoate (n-C16:1)  (cytosol)

89. Fatty-acid-CoA ligase (octadecanoate transport via vectoral Co-A coupling) (FACOAL180t2pp)
   ATP [cytosol] + CoA [cytosol] + H+ [periplasm] + Octadecanoate (n-C18:0) [periplasm] -> AMP [cytosol] + H+ [cytosol] + Diphosphate [cytosol] + Stearoyl-CoA (n-C18:0CoA) [cytosol]
   Genes: WP_002670154.1

90. Fatty-acid-CoA thioesterase (octadecanoate) (FACOAE180), EC 3.1.2.2
   H2O + Stearoyl-CoA (n-C18:0CoA) -> CoA + H+ + Octadecanoate (n-C18:0)  (cytosol)

91. Fatty-acid-CoA ligase (octadecenoate transport via vectoral Co-A coupling) (FACOAL181t2pp)
   ATP [cytosol] + CoA [cytosol] + H+ [periplasm] + Octadecenoate (n-C18:1) [periplasm] -> AMP [cytosol] + H+ [cytosol] + Octadecenoyl-CoA (n-C18:1CoA) [cytosol] + Diphosphate [cytosol]
   Genes: WP_002670154.1

92. Fatty-acid-CoA ligase (hexanoate transport via vectoral Co-A coupling) (FACOAL60t2pp)
   ATP [cytosol] + CoA [cytosol] + H+ [periplasm] + Hexanoate (n-C6:0) [periplasm] -> AMP [cytosol] + H+ [cytosol] + Hexanoyl-CoA (n-C6:0CoA) [cytosol] + Diphosphate [cytosol]
   Genes: WP_002670154.1

93. Fatty-acid-CoA thioesterase (hexanoate) (FACOAE60)
   H2O + Hexanoyl-CoA (n-C6:0CoA) -> CoA + H+ + Hexanoate (n-C6:0)  (cytosol)

94. Fatty-acid-CoA ligase (octanoate transport via vectoral Co-A coupling) (FACOAL80t2pp)
   ATP [cytosol] + CoA [cytosol] + H+ [periplasm] + Octanoate (n-C8:0) [periplasm] -> AMP [cytosol] + H+ [cytosol] + Octanoyl-CoA (n-C8:0CoA) [cytosol] + Diphosphate [cytosol]
   Genes: WP_002670154.1

95. Fatty-acid-CoA thioesterase (octanoate) (FACOAE80)
   H2O + Octanoyl-CoA (n-C8:0CoA) -> CoA + H+ + Octanoate (n-C8:0)  (cytosol)

96. Glucosamine-1-phosphate N-acetyltransferase (G1PACT), EC 2.3.1.157
   Acetyl-CoA + D-Glucosamine 1-phosphate -> N-Acetyl-D-glucosamine 1-phosphate + CoA + H+  (cytosol)
   Genes: WP_002665434.1

97. UDP-N-acetylglucosamine diphosphorylase (UAGDP), EC 2.7.7.23
   N-Acetyl-D-glucosamine 1-phosphate + H+ + UTP -> Diphosphate + UDP-N-acetyl-D-glucosamine  (cytosol)
   Genes: WP_002665434.1

98. UDP-N-acetylglucosamine 1-carboxyvinyltransferase (UAGCVT), EC 2.5.1.7
   Phosphoenolpyruvate + UDP-N-acetyl-D-glucosamine -> Phosphate + UDP-N-acetyl-3-O-(1-carboxyvinyl)-D-glucosamine  (cytosol)
   Genes: WP_002666193.1

99. UDP-N-acetylenolpyruvoylglucosamine reductase (UAPGR), EC 1.3.1.98
   H+ + NADPH + UDP-N-acetyl-3-O-(1-carboxyvinyl)-D-glucosamine -> NADP+ + UDP-N-acetylmuramate  (cytosol)
   Genes: WP_002665920.1

100. UDP-N-acetylmuramoyl-L-alanine synthetase (UAMAS), EC 6.3.2.8
   L-Alanine + ATP + UDP-N-acetylmuramate -> ADP + H+ + Phosphate + UDP-N-acetylmuramoyl-L-alanine  (cytosol)
   Genes: WP_002668899.1

101. UDP-N-acetylmuramoyl-L-alanyl-D-glutamate synthetase (UAMAGS), EC 6.3.2.9
   ATP + D-Glutamate + UDP-N-acetylmuramoyl-L-alanine -> ADP + H+ + Phosphate + UDP-N-acetylmuramoyl-L-alanyl-D-glutamate  (cytosol)
   Genes: WP_002667609.1

102. UDP-N-acetylmuramoyl-L-alanyl-D-glutamyl-meso-2,6-diaminopimelate synthetase (UAAGDS), EC 6.3.2.13
   Meso-2,6-Diaminoheptanedioate + ATP + UDP-N-acetylmuramoyl-L-alanyl-D-glutamate -> ADP + H+ + Phosphate + UDP-N-acetylmuramoyl-L-alanyl-D-gamma-glutamyl-meso-2,6-diaminopimelate  (cytosol)
   Genes: WP_002667561.1

103. Alpha-D-glucose cytidylyltransferase (G1PCTYT), EC 2.7.7.33
   CTP + D-Glucose 1-phosphate + H+ <-> Diphosphate + CDP-glucose  (cytosol)

104. CDP glucose 4 6 dehydratase (CDPGLC46DH), EC 4.2.1.45
   CDP-glucose -> H2O + CDP-4-dehydro-6-deoxy-D-glucose  (cytosol)

105. CDP 4 dehydro 6 deoxyglucose reductase (CDP4D6DGLCRx)
   H+ + NADH + CDP-4-dehydro-6-deoxy-D-glucose -> H2O + NAD+ + CDP-4-dehydro-3-6-dideoxy-D-glucose  (cytosol)

106. CDP abequose synthase (CDPABEQS)
   H+ + NADH + CDP-4-dehydro-3-6-dideoxy-D-glucose -> NAD+ + CDP-abequose  (cytosol)

107. Abequosyl transferase (UDCPAT)
   CDP-abequose + Undecaprenyl diphosphate galactose-rhamnose-mannose -> CDP + H+ + Undecaprenyl diphosphate galactose-rhamnose-mannose-abequose  (cytosol)

108. O-antigen Acetyl-Transferase (OACT)
   Acetyl-CoA + Undecaprenyl diphosphate galactose-rhamnose-mannose-abequose -> CoA + Undecaprenyl diphosphate galactose-rhamnose-mannose-abequose-acetyl  (cytosol)

109. Glucose-1-phosphate thymidylyltransferase (G1PTT), EC 2.7.7.24
   DTTP + D-Glucose 1-phosphate + H+ -> DTDPglucose + Diphosphate  (cytosol)
   Genes: rfbA

110. DTDPglucose 4,6-dehydratase (TDPGDH), EC 4.2.1.46
   DTDPglucose -> DTDP-4-dehydro-6-deoxy-D-glucose + H2O  (cytosol)
   Genes: WP_002669061.1 or WP_002670773.1

111. DTDP-4-dehydrorhamnose 3,5-epimerase (TDPDRE), EC 5.1.3.13
   DTDP-4-dehydro-6-deoxy-D-glucose -> DTDP-4-dehydro-6-deoxy-L-mannose  (cytosol)
   Genes: rfbC

112. DTDP-4-dehydrorhamnose reductase (TDPDRR), EC 1.1.1.133
   DTDP-4-dehydro-6-deoxy-L-mannose + H+ + NADPH -> DTDP-L-rhamnose + NADP+  (cytosol)
   Genes: rfbD

113. Rhamnosyl transferase (UDCPRT)
   DTDP-L-rhamnose + Undecaprenyl diphosphate galactose -> DTDP + H+ + Undecaprenyl diphosphate galactose-rhamnose  (cytosol)

114. Mannosyl transferase (UDCPMT)
   GDP-D-mannose + Undecaprenyl diphosphate galactose-rhamnose -> GDP + H+ + Undecaprenyl diphosphate galactose-rhamnose-mannose  (cytosol)

115. UTP-glucose-1-phosphate uridylyltransferase (irreversible) (GALUi), EC 2.7.7.9
   D-Glucose 1-phosphate + H+ + UTP -> Diphosphate + UDPglucose  (cytosol)
   Genes: WP_002667488.1

116. UDPglucose 6-dehydrogenase (UDPGD), EC 1.1.1.22
   H2O + 2 NAD+ + UDPglucose -> 3 H+ + 2 NADH + UDP-D-glucuronate  (cytosol)
   Genes: WP_002667996.1

117. Glutamine-fructose-6-phosphate transaminase (GF6PTA), EC 2.6.1.16
   D-Fructose 6-phosphate + L-Glutamine -> D-Glucosamine 6-phosphate + L-Glutamate  (cytosol)
   Genes: WP_002665801.1

118. Phosphoglucosamine mutase (PGAMT), EC 5.4.2.10
   D-Glucosamine 1-phosphate <-> D-Glucosamine 6-phosphate  (cytosol)

119. Glutamate racemase (GLUR), EC 5.1.1.3
   D-Glutamate <-> L-Glutamate  (cytosol)
   Genes: WP_002666058.1

120. Mannose-1-phosphate guanylyltransferase (GDP) (MAN1PT2), EC 2.7.7.22
   GDP + H+ + D-Mannose 1-phosphate -> GDP-D-mannose + Phosphate  (cytosol)
   Genes: WP_002668296.1

121. Undecaprenyl-diphosphatase (UDCPDP)
   H2O + Undecaprenyl diphosphate -> H+ + Phosphate + Undecaprenyl phosphate  (cytosol)
   Genes: WP_002669203.1

122. Undecaprenol-phosphate galactosephosphotransferase (UDCPGT)
   2 H+ + Undecaprenyl phosphate + UDPgalactose -> UMP + Undecaprenyl diphosphate galactose  (cytosol)

123. Undecaprenyl-diphosphatase (periplasm) (UDCPDPex)
   H2O + Undecaprenyl diphosphate -> H+ + Phosphate + Undecaprenyl phosphate  (extracellular space)
   Genes: WP_002669203.1

124. Undecaprenyl phosphate transport (external to cytoplasm) (UDCPPtexi)
   Undecaprenyl phosphate [extracellular space] -> Undecaprenyl phosphate [cytosol]

Genes: WP_002667841.1, WP_002668828.1, WP_002670126.1, WP_002670376.1, WP_002665804.1, WP_002666475.1, WP_002666751.1, WP_002667638.1, WP_002669693.1, WP_002666504.1, WP_002665452.1, CGC50_RS12120, WP_002670745.1, WP_002670154.1, WP_002665434.1, rfbA, WP_002667488.1, WP_002665801.1, WP_002666058.1, WP_002668296.1, WP_002667283.1, rfbC, rfbD, WP_002669061.1, WP_002670773.1, WP_002667561.1, WP_002666193.1, WP_002667512.1, WP_002667609.1, WP_002668899.1, WP_002665920.1, WP_002669203.1, WP_002667996.1, WP_040359711.1